Lipid IV(A) biosynthesis in Sagittula stellata E-37

Class: Glycolipid biosynthesis. Proteins placed by automatic annotation (unreviewed entries).

Sub-pathway: lipid IV(A) from (3R)-3-hydroxytetradecanoyl-[acyl-carrier-protein] and UDP-N-acetyl-alpha-D-glucosamine
Step 1 of 6: acyl-[acyl-carrier-protein]--UDP-N-acetylglucosamine O-acyltransferase (EC 2.3.1.129). Genes: lpxA (SSE37_04555, A3K1U1)
  a (3R)-hydroxyacyl-[ACP] + UDP-N-acetyl-alpha-D-glucosamine = a UDP-3-O-[(3R)-3-hydroxyacyl]-N-acetyl-alpha-D-glucosamine + holo-[ACP] [RHEA:67812]
Step 2 of 6: UDP-3-O-acyl-N-acetylglucosamine deacetylase (EC 3.5.1.108). Genes: lpxC (SSE37_23714, A3K0I8)
  a UDP-3-O-[(3R)-3-hydroxyacyl]-N-acetyl-alpha-D-glucosamine + H2O = a UDP-3-O-[(3R)-3-hydroxyacyl]-alpha-D-glucosamine + acetate [RHEA:67816]
Step 6 of 6: tetraacyldisaccharide 4'-kinase (EC 2.7.1.130). Genes: lpxK (SSE37_11874, A3K3X7)
  a lipid A disaccharide + ATP = a lipid IVA + ADP + H(+) [RHEA:67840]
